Pathway: Carbapenem biosynthesis - Muribaculum intestinale
KEGG pathway pary00332
Organism: Muribaculum intestinale (Prokaryotes > Bacteria > Bacteroidota > Muribaculum)
The steps and any description are KEGG's general ones. This genome's genes are matched to them by orthology.
Class: Metabolism > Biosynthesis of other secondary metabolites

Carbapenems are broad-spectrum beta-lactam antibiotics, which are often considered as the antibiotics of last resort. A naturally occurring carbapenem, thienamycin, was first discovered in Streptomyces cattleya. This diagram shows how a simple carbapenem, carbapenem-3-carboxylate, is synthesized from malonyl-CoA and pyrroline-5-carboxylate. For structurally complex carbapenems, such as thienamycin, olivanic acid, epi-thienamycin and carbapenems of the OA-6129 group, uncertainty remains about the mechanism and timing for the inversion of the C-5 carbapenam bridgehead, the desaturation of the C-2/C-3 bond and the attachment of the C-2 and C-6 side chains.

## Reactions
- L-Glutamate => L-Glutamyl 5-phosphate. ATP + L-Glutamate <=> ADP + L-Glutamyl 5-phosphate (R00239, EC 2.7.2.11). Catalysed by glutamate 5-kinase: A4V02_13610.
- L-Glutamyl 5-phosphate => L-Glutamate 5-semialdehyde. L-Glutamate 5-semialdehyde + Orthophosphate + NADP+ <=> L-Glutamyl 5-phosphate + NADPH + H+ (R03313, EC 1.2.1.41). Catalysed by glutamate-5-semialdehyde dehydrogenase: A4V02_13620.
